L-isoleucine biosynthesis in Paracellulophaga tyrosinoxydans

Class: Amino-acid biosynthesis. Proteins placed by automatic annotation (unreviewed entries).

Sub-pathway: L-isoleucine from 2-oxobutanoate
Step 1 of 4: acetolactate synthase (EC 2.2.1.6). Genes: SAMN05660703_1476 (A0A1W1ZQC6), SAMN05660703_1475 (A0A1W1ZRP4)
  2 pyruvate + H(+) = (2S)-2-acetolactate + CO2 [RHEA:25249]
Step 2 of 4: ketol-acid reductoisomerase (NADP(+)) (EC 1.1.1.86); ketol-acid reductoisomerase [NAD(P)(+)] (EC 1.1.1.383). Genes: ilvC (SAMN05660703_1474, A0A1W1ZR83)
  (2R)-2,3-dihydroxy-3-methylbutanoate + NADP(+) = (2S)-2-acetolactate + NADPH + H(+) [RHEA:22068]
  (2R,3R)-2,3-dihydroxy-3-methylpentanoate + NADP(+) = (S)-2-ethyl-2-hydroxy-3-oxobutanoate + NADPH + H(+) [RHEA:13493]
Step 3 of 4: dihydroxy-acid dehydratase (EC 4.2.1.9). Genes: ilvD (SAMN05660703_1477, A0A1W1ZR43)
  (2R)-2,3-dihydroxy-3-methylbutanoate = 3-methyl-2-oxobutanoate + H2O [RHEA:24809]
  (2R,3R)-2,3-dihydroxy-3-methylpentanoate = (S)-3-methyl-2-oxopentanoate + H2O [RHEA:27694]
Step 4 of 4: branched-chain-amino-acid transaminase (EC 2.6.1.42). Genes: SAMN05660703_2023 (A0A1W2AL64)
  L-valine + 2-oxoglutarate = 3-methyl-2-oxobutanoate + L-glutamate [RHEA:24813]
  L-isoleucine + 2-oxoglutarate = (S)-3-methyl-2-oxopentanoate + L-glutamate [RHEA:24801]
  L-leucine + 2-oxoglutarate = 4-methyl-2-oxopentanoate + L-glutamate [RHEA:18321]
